EMBL GEMs Nautella italica CECT 7645: Amino acids and related molecules
Organism: Nautella italica CECT 7645
11 reactions and 8 genes.
The model file names no subsystems; reactions are grouped by the subsystem or pathway that their identifiers have in BiGG, VMH, KEGG or MetaCyc, so a group may be only a fragment of its pathway.

- L-Arginine + H2O → Urea + L Ornithine in the cytosol. Arginase (EC 3.5.3.1), encoded by WP_082204838.1.
- Carbamoyl phosphate + L Ornithine ⇌ L-Citrulline + H+ + Phosphate in the cytosol. Ornithine carbamoyltransferase (EC 2.1.3.3), encoded by WP_008562418.1.
- (R)-2,3-Dihydroxy-3-methylpentanoate → H2O + R 2 Oxo 3 methylpentanoate in the cytosol. Dihydroxy acid dehydratase  2 3 dihydroxy 3 methylpentanoate, no gene assigned.
- H2O + L-Isoleucine + NAD+ ⇌ H+ + NADH + Ammonium + R 2 Oxo 3 methylpentanoate in the cytosol. Isoleucine dehydrogenase (EC 1.4.1.20, 1.4.1.9), encoded by WP_008560042.1.
- L-Glutamate + 3-(Imidazol-4-yl)-2-oxopropyl phosphate → 2-Oxoglutarate + H+ + L-Histidinol phosphate in the cytosol. Histidinol phosphate transaminase (EC 2.6.1.9), encoded by WP_008561573.1.
- H+ + H2O + 1-(5-Phosphoribosyl)-AMP → 1-(5-Phosphoribosyl)-5-[(5-phosphoribosylamino)methylideneamino]imidazole-4-carboxamide in the cytosol. Phosphoribosyl AMP cyclohydrolase (EC 3.5.4.19), encoded by hisI.
- L-Cysteine + H2O → H+ + Hydrogen sulfide + Ammonium + Pyruvate in the cytosol. Tryptophanase  L cysteine (EC 4.4.1.1, 4.4.1.28, 4.4.1.8), encoded by WP_037302372.1.
- Reduced thioredoxin + L methionine R oxide → H2O + L-Methionine + Oxidized thioredoxin in the cytosol. L methionine R oxide reductase  trdrd, encoded by msrB.
- Hydrogen peroxide + L-Methionine → H2O + L methionine R oxide in the cytosol. L methionine R oxide  H2O2, encoded by msrB.
- Hydrogen peroxide + L-Methionine → H2O + L Methionine S oxide in the cytosol. L methionine S oxide reductase  H2O2, encoded by WP_037303022.1.
- Reduced thioredoxin + L Methionine S oxide → H2O + L-Methionine + Oxidized thioredoxin in the cytosol. L methionine S oxide reductase  trdrd (EC 1.8.4.13, 1.8.4.14), encoded by WP_037303022.1.